Transport, Outer Membrane Porin in Chrysiogenes arsenatis DSM 11915
Subsystem of EMBL GEMs Chrysiogenes arsenatis DSM 11915, a genome-scale metabolic model of Chrysiogenes arsenatis DSM 11915. It holds 51 reactions and 2 genes.
The model file names no subsystems; reactions are grouped by the subsystem or pathway that their identifiers have in BiGG, VMH, KEGG or MetaCyc, so a group may be only a fragment of its pathway.

1. LalaDgluMdapDala (pentapeptide) transport via diffusion (extracellular to periplasm)
   L-alanine-D-glutamate-meso-2,6-diaminoheptanedioate-D-alanine [extracellular space] <=> L-alanine-D-glutamate-meso-2,6-diaminoheptanedioate-D-alanine [periplasm]

2. Acetate transport via diffusion (extracellular to periplasm)
   Acetate [extracellular space] <=> Acetate [periplasm]
   Genes: WP_027390012.1 or WP_051321535.1

3. Adenine transport via diffusion (extracellular to periplasm)
   Adenine [extracellular space] <=> Adenine [periplasm]

4. D-alanyl-D-alanine (DalaDala) transport via diffusion (extracellular to periplasm)
   D-Alanyl-D-alanine [extracellular space] <=> D-Alanyl-D-alanine [periplasm]

5. L-arginine transport via diffusion (extracellular to periplasm)
   L-Arginine [extracellular space] <=> L-Arginine [periplasm]

6. Arsenite transport via diffusion (extracellular to periplasm)
   Arsenite [extracellular space] <=> Arsenite [periplasm]

7. L-aspartate transport via diffusion (extracellular to periplasm)
   L-Aspartate [extracellular space] <=> L-Aspartate [periplasm]

8. Butyrate transport via diffusion (extracellular to periplasm)
   Butyrate (n-C4:0) [extracellular space] <=> Butyrate (n-C4:0) [periplasm]
   Genes: WP_027390012.1 or WP_051321535.1

9. Calcium (Ca+2) transport via diffusion (extracellular to periplasm), EC 3.6.3.8
   Calcium [extracellular space] <=> Calcium [periplasm]
   Genes: WP_027390012.1 or WP_051321535.1

10. Cadmium (Cd+2) transport via diffusion (extracellular to periplasm)
   Cadmium [extracellular space] <=> Cadmium [periplasm]
   Genes: WP_027390012.1 or WP_051321535.1

11. Chloride (Cl-1) transport via diffusion (extracellular to periplasm)
   Chloride [extracellular space] <=> Chloride [periplasm]
   Genes: WP_027390012.1 or WP_051321535.1

12. CO2 transport via diffusion (extracellular to periplasm)
   CO2 [extracellular space] <=> CO2 [periplasm]
   Genes: WP_027390012.1 or WP_051321535.1

13. Cobalt (Co+2) transport via diffusion (extracellular to periplasm)
   Co2+ [extracellular space] <=> Co2+ [periplasm]
   Genes: WP_027390012.1 or WP_051321535.1

14. Copper (Cu+2) transport via diffusion (extracellular to periplasm)
   Cu2+ [extracellular space] <=> Cu2+ [periplasm]
   Genes: WP_027390012.1 or WP_051321535.1

15. D-Alanine transport via diffusion (extracellular to periplasm)
   D-Alanine [extracellular space] <=> D-Alanine [periplasm]

16. Ethanol transport via diffusion (extracellular to periplasm)
   Ethanol [extracellular space] <=> Ethanol [periplasm]
   Genes: WP_027390012.1 or WP_051321535.1

17. Iron (II) transport via diffusion (extracellular to periplasm)
   Fe2+ [extracellular space] <=> Fe2+ [periplasm]
   Genes: WP_027390012.1 or WP_051321535.1

18. Iron (III) transport via diffusion (extracellular to periplasm)
   Fe3+ [extracellular space] <=> Fe3+ [periplasm]
   Genes: WP_027390012.1 or WP_051321535.1

19. Formate transport via diffusion (extracellular to periplasm)
   Formate [extracellular space] <=> Formate [periplasm]
   Genes: WP_027390012.1 or WP_051321535.1

20. Glycero-3-phosphoethanolamine transport via diffusion (extracellular to periplasm)
   Sn-Glycero-3-phosphoethanolamine [extracellular space] <=> Sn-Glycero-3-phosphoethanolamine [periplasm]

21. D-glucuronat transport via diffusion (extracellular to periplasm)
   D-Glucuronate [extracellular space] <=> D-Glucuronate [periplasm]
   Genes: WP_027390012.1 or WP_051321535.1

22. Glycerol-3-phosphate transport via diffusion (extracellular to periplasm)
   Glycerol 3-phosphate [extracellular space] <=> Glycerol 3-phosphate [periplasm]

23. Glycolate transport via diffusion (extracellular to periplasm)
   Glycolate [extracellular space] <=> Glycolate [periplasm]

24. Glycerol transport via diffusion (extracellular to periplasm)
   Glycerol [extracellular space] <=> Glycerol [periplasm]
   Genes: WP_027390012.1 or WP_051321535.1

25. H2O transport via diffusion (extracellular to periplasm)
   H2O [extracellular space] <=> H2O [periplasm]
   Genes: WP_027390012.1 or WP_051321535.1 (can also be spontaneous)

26. Hydrogen transport via diffusion (extracellular to periplasm)
   H2 [extracellular space] <=> H2 [periplasm]
   Genes: WP_027390012.1 or WP_051321535.1

27. Proton transport via diffusion (extracellular to periplasm)
   H+ [extracellular space] <=> H+ [periplasm]
   Genes: WP_027390012.1 or WP_051321535.1

28. Hypoxanthine transport via diffusion (extracellular to periplasm)
   Hypoxanthine [extracellular space] <=> Hypoxanthine [periplasm]
   Genes: WP_027390012.1 or WP_051321535.1

29. L-isoleucine transport via diffusion (extracellular to periplasm)
   L-Isoleucine [extracellular space] <=> L-Isoleucine [periplasm]
   Genes: WP_027390012.1 or WP_051321535.1

30. Indole transport via diffusion (extracellular to periplasm)
   Indole [extracellular space] <=> Indole [periplasm]

31. Potassium transport via diffusion (extracellular to periplasm)
   Potassium [extracellular space] <=> Potassium [periplasm]
   Genes: WP_027390012.1 or WP_051321535.1

32. L-leucine transport via diffusion (extracellular to periplasm)
   L-Leucine [extracellular space] <=> L-Leucine [periplasm]
   Genes: WP_027390012.1 or WP_051321535.1

33. L-lysine transport via diffusion (extracellular to periplasm)
   L-Lysine [extracellular space] <=> L-Lysine [periplasm]
   Genes: WP_027390012.1 or WP_051321535.1

34. Methanol transport via diffusion (extracellular to periplasm)
   Methanol [extracellular space] <=> Methanol [periplasm]
   Genes: WP_027390012.1 or WP_051321535.1

35. Magnesium (Mg+2) transport via diffusion (extracellular to periplasm)
   Magnesium [extracellular space] <=> Magnesium [periplasm]
   Genes: WP_027390012.1 or WP_051321535.1

36. Manganese (Mn+2) transport via diffusion (extracellular to periplasm)
   Mn2+ [extracellular space] <=> Mn2+ [periplasm]
   Genes: WP_027390012.1 or WP_051321535.1

37. Molybdate transport via diffusion (extracellular to periplasm)
   Molybdate [extracellular space] <=> Molybdate [periplasm]
   Genes: WP_027390012.1 or WP_051321535.1

38. Nitrious oxide transport via diffusion (extracellular to periplasm)
   Nitrous oxide [extracellular space] <=> Nitrous oxide [periplasm]

39. Sodium transport via diffusion (extracellular to periplasm)
   Sodium [extracellular space] <=> Sodium [periplasm]
   Genes: WP_027390012.1 or WP_051321535.1

40. Ammonia transport via diffusion (extracellular to periplasm)
   Ammonium [extracellular space] <=> Ammonium [periplasm]
   Genes: WP_027390012.1 or WP_051321535.1 (can also be spontaneous)

41. Nickel transport via diffusion (extracellular to periplasm)
   Nickel [extracellular space] <=> Nickel [periplasm]
   Genes: WP_027390012.1 or WP_051321535.1

42. Nitrite transport via diffusion (extracellular to periplasm)
   Nitrite [extracellular space] <=> Nitrite [periplasm]
   Genes: WP_027390012.1 or WP_051321535.1

43. Nitrate transport via diffusion (extracellular to periplasm)
   Nitrate [extracellular space] <=> Nitrate [periplasm]
   Genes: WP_027390012.1 or WP_051321535.1

44. Phosphate transport via diffusion (extracellular to periplasm)
   Phosphate [extracellular space] <=> Phosphate [periplasm]
   Genes: WP_027390012.1 or WP_051321535.1

45. Propionate transport via diffusion
   Propionate (n-C3:0) [extracellular space] <=> Propionate (n-C3:0) [periplasm]
   Genes: WP_027390012.1 or WP_051321535.1

46. Pyruvate transport via diffusion (extracellular to periplasm)
   Pyruvate [extracellular space] <=> Pyruvate [periplasm]
   Genes: WP_027390012.1 or WP_051321535.1

47. Sulfite transport via diffusion (extracellular to periplasm)
   Sulfite [extracellular space] <=> Sulfite [periplasm]
   Genes: WP_027390012.1 or WP_051321535.1

48. Sulfate transport via diffusion (extracellular to periplasm)
   Sulfate [extracellular space] <=> Sulfate [periplasm]
   Genes: WP_027390012.1 or WP_051321535.1

49. Thiosulfate transport via diffusion (extracellular to periplasm)
   Thiosulfate [extracellular space] <=> Thiosulfate [periplasm]
   Genes: WP_027390012.1 or WP_051321535.1

50. L-valine transport via diffusion (extracellular to periplasm)
   L-Valine [extracellular space] <=> L-Valine [periplasm]
   Genes: WP_027390012.1 or WP_051321535.1

51. Zinc (Zn+2) transport via diffusion (extracellular to periplasm)
   Zinc [extracellular space] <=> Zinc [periplasm]
   Genes: WP_027390012.1 or WP_051321535.1

Genes: WP_027390012.1, WP_051321535.1